Organism: Varanus komodoensis. Proteins placed by automatic annotation (unreviewed entries).

Sub-pathway: phosphatidylethanolamine from CDP-diacylglycerol
Step 2 of 2: phosphatidylserine decarboxylase (EC 4.1.1.65). Genes: PISD (A0A8D2KY60)
  a 1,2-diacyl-sn-glycero-3-phospho-L-serine + H(+) = a 1,2-diacyl-sn-glycero-3-phosphoethanolamine + CO2 [RHEA:20828]

Not placed at a step:
Other members. Genes: PCYT2 (A0A8D2IY63)

Pathway: phosphatidylethanolamine biosynthesis (phospholipid metabolism) in Varanus komodoensis.
